Organism: Rubrivivax rivuli. Proteins placed by automatic annotation (unreviewed entries).

Sub-pathway: 7,8-dihydrofolate from 2-amino-4-hydroxy-6-hydroxymethyl-7,8-dihydropteridine diphosphate and 4-aminobenzoate
Step 2 of 2: tetrahydrofolate synthase (EC 6.3.2.17); dihydrofolate synthase (EC 6.3.2.12). Genes: EOE66_18395 (A0A437RCZ9)
  (6S)-5,6,7,8-tetrahydrofolyl-(gamma-L-Glu)(n) + L-glutamate + ATP = (6S)-5,6,7,8-tetrahydrofolyl-(gamma-L-Glu)(n+1) + ADP + phosphate + H(+) [RHEA:10580]
  7,8-dihydropteroate + L-glutamate + ATP = 7,8-dihydrofolate + ADP + phosphate + H(+) [RHEA:23584]
  (6R)-5,10-methylenetetrahydrofolyl-(gamma-L-Glu)(n) + L-glutamate + ATP = (6R)-5,10-methylenetetrahydrofolyl-(gamma-L-Glu)(n+1) + ADP + phosphate + H(+) [RHEA:51912]
  10-formyltetrahydrofolyl-(gamma-L-Glu)(n) + L-glutamate + ATP = 10-formyltetrahydrofolyl-(gamma-L-Glu)(n+1) + ADP + phosphate + H(+) [RHEA:51904]

Sub-pathway: 5,6,7,8-tetrahydrofolate from 7,8-dihydrofolate
Step 1 of 1: dihydrofolate reductase (EC 1.5.1.3). Genes: EOE66_14290 (A0A437REV9)
  (6S)-5,6,7,8-tetrahydrofolate + NADP(+) = 7,8-dihydrofolate + NADPH + H(+) [RHEA:15009]

Not placed at a step:
Other members. Genes: folK (EOE66_10850, A0A437RHS5)

Pathway: tetrahydrofolate biosynthesis (cofactor biosynthesis) in Rubrivivax rivuli.
